Ubiquinone biosynthesis in Oxynema aestuarii AP17

Genome GCF_012295525.1 (Cyanobacteriota); 8 of 9 orthologous groups present.

- UbiC, Chorismate lyase (COG3161; EC 4.1.3.40): HCG48_RS15960 (WP_168570042.1, 191 aa)
- UbiA, 4-hydroxybenzoate polyprenyltransferase (COG0382; EC 2.5.1.39): HCG48_RS00270 (WP_168567372.1, 348 aa), HCG48_RS01375 (WP_168567553.1, 314 aa), HCG48_RS15755 (WP_168570009.1, 293 aa)
- UbiD, 3-polyprenyl-4-hydroxybenzoate decarboxylase catalytic subunit (COG0043; EC 4.1.1.98): HCG48_RS09465 (WP_168568940.1, 503 aa)
- UbiX, 3-polyprenyl-4-hydroxybenzoate decarboxylase partner subunit (COG0163; EC 2.5.1.129): HCG48_RS06655 (WP_168568451.1, 206 aa)
- UbiH, 2-polyprenyl-6-methoxyphenol hydroxylase (COG0654; EC 1.14.13.240): HCG48_RS17535 (WP_168570298.1, 417 aa), HCG48_RS24260 (WP_168571474.1, 428 aa)
- AarF, Probable protein kinase of UbiI (COG0661): HCG48_RS03545 (WP_168567924.1, 559 aa), HCG48_RS08910 (WP_168568840.1, 552 aa), HCG48_RS16895 (WP_168570200.1, 569 aa), HCG48_RS21535 (WP_168571009.1, 694 aa), HCG48_RS23775 (WP_246260179.1, 568 aa)
- UbiG, 2-polyprenyl-6-hydroxyphenol methylase (COG2227; EC 2.1.1.222): HCG48_RS00050 (WP_168567334.1, 239 aa), HCG48_RS00100 (WP_168567343.1, 236 aa), HCG48_RS01230 (WP_168567533.1, 275 aa), HCG48_RS03405 (WP_168567900.1, 413 aa), HCG48_RS03430 (WP_168567904.1, 408 aa), HCG48_RS03455 (WP_168567908.1, 396 aa), HCG48_RS06760 (WP_168568469.1, 228 aa), HCG48_RS11810 (WP_168569332.1, 257 aa), HCG48_RS14105 (WP_168569730.1, 398 aa), HCG48_RS19360 (WP_168570622.1, 217 aa), HCG48_RS19430 (WP_168570636.1, 259 aa), HCG48_RS19500 (WP_168570650.1, 300 aa), HCG48_RS22130 (WP_168571111.1, 199 aa)
- COQ4, Ubiquinone biosynthesis protein COQ4 (COG5031; EC 4.1.1.130): HCG48_RS10255 (WP_168569077.1, 356 aa)
Not found in this genome: COQ7 (COG2941)
